Urea cycle in Blautia coccoides YL58
Subsystem of AGORA2 Blautia coccoides YL58, a genome-scale metabolic model of Blautia coccoides YL58, version 2.01. It holds 6 reactions and 6 genes.

1. N-acetylglutamate synthase, EC 2.3.1.1
   Acetyl-CoA + L-glutamate -> N-acetyl-L-glutamate(2-) + CoA + H+  (cytosol)
   Genes: ADH70_RS11965
   MetaNetX MNXR30582

2. Acetylornithine deacetylase, reversible, EC 3.5.1.14, 3.5.1.16
   N(2)-acetyl-L-ornithine + H2O <-> Acetate + Ornithine  (cytosol)
   Genes: ADH70_RS10940 or ADH70_RS16585
   MetaNetX MNXR30607

3. ornithine carbamoyltransferase, EC 2.1.3.3
   Carbamoyl phosphate + Ornithine <-> L-citrulline + H+ + phosphate  (cytosol)
   Genes: ADH70_RS10945
   MetaNetX MNXR51003

4. N-acetyl-g-glutamyl-phosphate reductase, EC 1.2.1.38
   2-acetamido-5-oxopentanoate + NADP+ + phosphate <-> N-acetyl-L-gamma-glutamyl phosphate(3-) + H+ + NADPH  (cytosol)
   Genes: ADH70_RS11970
   MetaNetX MNXR571

5. Arginase, EC 3.5.3.1
   L-arginine + H2O -> Ornithine + Urea  (cytosol)
   Genes: ADH70_RS04145
   Rhea 20572; KEGG R00551; MetaNetX MNXR95945

6. L-Glutamate 5-Semialdehyde Dehydratase (Spontaneous)
   L-Glutamate 5-semialdehyde -> 1-Pyrroline-5-carboxylate + H2O + H+  (cytosol)
   Rhea 28237; KEGG R03314; MetaNetX MNXR99897

Genes: ADH70_RS11965, ADH70_RS10940, ADH70_RS16585, ADH70_RS11970, ADH70_RS04145, ADH70_RS10945